Organism: Nitrincola lacisaponensis. Proteins placed by automatic annotation (unreviewed entries).

Member: thymidylate synthase (EC 2.1.1.45). Genes: thyA (ADINL_0427, A0A063Y9V8)
  dUMP + (6R)-5,10-methylene-5,6,7,8-tetrahydrofolate = 7,8-dihydrofolate + dTMP [RHEA:12104]

Pathway: dTTP biosynthesis (pyrimidine metabolism) in Nitrincola lacisaponensis.
